Proline degradation in Atlantibacter hermannii ATCC 33651

Genome GCF_008064855.1 (Gammaproteobacteria); 2 of 2 orthologous groups present.

- AdhE, Succinate-semialdehyde dehydrogenase (COG1012; EC 1.2.1.16): FV157_RS10355 (WP_043866460.1, 484 aa), FV157_RS11235 (WP_148052273.1, 505 aa), FV157_RS16890 (WP_148052726.1, 492 aa), FV157_RS17855 (WP_002435701.1, 506 aa), FV157_RS18250 (WP_148052850.1, 461 aa), FV157_RS18595 (WP_148052887.1, 474 aa), FV157_RS19540 (WP_002437283.1, 892 aa)
- PutA, Proline dehydrogenase (COG0506; EC 1.5.5.2): FV157_RS15975 (WP_148052651.1, 1320 aa)
